Carbohydrates and related molecules in Thauera terpenica 58Eu
Subsystem of EMBL GEMs Thauera terpenica 58Eu, a genome-scale metabolic model of Thauera terpenica 58Eu. It holds 4 reactions and 1 gene.
The model file names no subsystems; reactions are grouped by the subsystem or pathway that their identifiers have in BiGG, VMH, KEGG or MetaCyc, so a group may be only a fragment of its pathway.

reaction | equation | compartment | EC | gene rule | PMID
ALDD3: Aldehyde dehydrogenase  propanal  NAD | H2O + NAD+ + Propanal → 2 H+ + NADH + Propionate (n-C3:0) | cytosol | - | WP_021248722.1 | -
ALDD31_1: Aldehyde dehydrogenase  aminoacetaldehyde  NAD | H2O + NAD+ + Aminoacetaldehyde → Glycine + H+ + NADH | cytosol | - | WP_021248722.1 | -
ALDD6: Aldehyde dehydrogenase  hexanal  NAD | H2O + NAD+ + Hexanal → 2 H+ + Hexanoate (n-C6:0) + NADH | cytosol | 1.2.1.3, 1.2.1.36, 1.2.1.48 | WP_021248722.1 | -
MCA: Methyl cis aconitase | 2-Methylcitrate ⇌ Methylisocitrate | cytosol | - | - | -